Carbohydrate-active enzymes of one genome, by CAZy family (locus or protein name [GenBank protein]).
Glycoside Hydrolases (GH) in 13 proteins; GlycosylTransferases (GT) in 13 proteins; Carbohydrate-Binding Modules (CBM) in 7 proteins

GH3
  ABZU00_02860 [XCS46615.1]
GH13
  ABZU00_00030 [XCS46135.1]
  ABZU00_05720 [XCS46108.1]
  ABZU00_02845 [XCS46700.1]
GH13+CBM25+CBM41+CBM41+CBM48+GH13
  ABZU00_02850 (PulA) [XCS46701.1]
GH25
  ABZU00_05260 [XCS46028.1]
GH31
  ABZU00_05710 [XCS46107.1]
GH77
  ABZU00_05745 (MalQ) [XCS46112.1]
  ABZU00_01310 (MalQ) [XCS46348.1]
GHnc
  ABZU00_01830 [XCS46445.1]
GT2
  ABZU00_03765 [XCS45772.1]
  ABZU00_05220 [XCS46021.1]
  ABZU00_05225 [XCS46022.1]
  ABZU00_05205 [XCS46018.1]
  ABZU00_05010 [XCS46727.1]
GT4
  ABZU00_02060 [XCS46680.1]
GT28
  ABZU00_04830 [XCS45959.1]
GT35
  ABZU00_00220 [XCS46166.1]
GT51
  ABZU00_01595 [XCS46402.1]
  ABZU00_05660 [XCS46097.1]
GT119
  ABZU00_04835 [XCS46723.1]
  ABZU00_00270 [XCS46176.1]
GTnc
  ABZU00_02745 (fragment) [XCS46597.1]
CBM48+GH13
  ABZU00_02900 (GlgX) [XCS46621.1]
  ABZU00_02780 (GlgB) [XCS46604.1]
  ABZU00_05740 (PulA) [XCS46111.1]
CBM50
  ABZU00_02675 [XCS46694.1]

Name of this entry: Gardnerella swidsinskii 0756_546_1_1_CBA7.